Teichoic acid biosynthesis - Pseudomonas silvicola
KEGG pathway psiv00552
Organism: Pseudomonas silvicola (Prokaryotes > Bacteria > other Gammaproteobacteria > Pseudomonas)
Projected from a reference pathway through KEGG orthologs, so not all of it need apply to this organism.
Only part of this genome's gene assignments is listed here.
Class: Metabolism > Glycan biosynthesis and metabolism

Reactions
D-Alanine + (DAG)1 (Glc)2 (GlcNAc)1 (Gro)2 (*)1 (P)2 => (Ala)1 (DAG)1 (Glc)2 (GlcNAc)1 (Gro)2 (*)1 (P)2. ATP + D-Alanine + G13185 <=> AMP + Diphosphate + G13186 (R12812, EC 6.1.1.13). Catalysed by membrane protein involved in D-alanine export: LZ023_29125.
D-Alanine + (DAG)1 (Gal)2 (Glc)1 (Gro)2 (*)1 (P)2 => (Ala)1 (DAG)1 (Gal)2 (Glc)1 (Gro)2 (*)1 (P)2. ATP + D-Alanine + G13192 <=> AMP + Diphosphate + G13193 (R12904, EC 6.1.1.13). Catalysed by membrane protein involved in D-alanine export: LZ023_29125.
D-Alanine + alpha-Glycosylated WTA => (Ala)1 (Glc)1 (GlcNAc)1 (Gro)2 (ManNAc)1 (*)1 (P)2 (PP-Und)1. ATP + D-Alanine + alpha-Glycosylated WTA <=> AMP + Diphosphate + G13180 (R12863, EC 6.1.1.13). Catalysed by membrane protein involved in D-alanine export: LZ023_29125.
D-Alanine + beta-Glycosylated WTA => (Ala)1 (Glc)1 (GlcNAc)1 (Gro)1 (ManNAc)1 (Rib-ol)2 (*)1 (P)3 (PP-Und)1. ATP + D-Alanine + beta-Glycosylated WTA <=> AMP + Diphosphate + G13171 (R12867, EC 6.1.1.13). Catalysed by membrane protein involved in D-alanine export: LZ023_29125.
D-Alanine + alpha-O-GlcNAcylated WTA => (Ala)1 (GlcNAc)2 (Gro)2 (ManNAc)1 (Rib-ol)1 (*)1 (P)3 (PP-Und)1. ATP + D-Alanine + alpha-O-GlcNAcylated WTA <=> AMP + Diphosphate + G13175 (R12871, EC 6.1.1.13). Catalysed by membrane protein involved in D-alanine export: LZ023_29125.
D-Alanine + beta-O-GlcNAcylated WTA => (Ala)1 (GlcNAc)2 (Gro)2 (ManNAc)1 (Rib-ol)1 (*)1 (P)3 (PP-Und)1. ATP + D-Alanine + beta-O-GlcNAcylated WTA <=> AMP + Diphosphate + G13177 (R12873, EC 6.1.1.13). Catalysed by membrane protein involved in D-alanine export: LZ023_29125.
D-Alanine + (GlcNAc)2 (Gro)2 (ManNAc)1 (Rib-ol)1 (*)1 (P)3 (PP-Und)1 => (Ala)1 (GlcNAc)2 (Gro)2 (ManNAc)1 (Rib-ol)1 (*)1 (P)3 (PP-Und)1. ATP + D-Alanine + G13178 <=> AMP + Diphosphate + G13179 (R12875, EC 6.1.1.13). Catalysed by membrane protein involved in D-alanine export: LZ023_29125.
